Path2Models BMID000000141944: Caprolactam degradation
Organism: Magnaporthe oryzae (strain 70-15 / ATCC MYA-4617 / FGSC 8958)
2 reactions and 2 genes.
The model assigns no subsystems; reactions are grouped by the KEGG pathway of their KEGG reaction, so a group may be only a fragment of its pathway. Arrows are two-way because the pipeline did not curate directions.

1. (S)-3-hydroxyacyl-CoA:NAD+ oxidoreductase (MNXR60328_i), EC 1.1.1.157, 1.1.1.35
   H(+) + NADH(2-) + 3-oxoadipyl-CoA(5-) <-> 3-hydroxyadipyl-CoA + NAD(+)  (intracellular)
   Genes: MGG_04075

2. (3S)-3-hydroxyacyl-CoA hydro-lyase (MNXR60329_i), EC 4.2.1.17
   H2O + 2,3-didehydroadipoyl-CoA <-> 3-hydroxyadipyl-CoA  (intracellular)
   Genes: MGG_12868